# Sulfur metabolism - Halopseudomonas aestusnigri
KEGG pathway haes00920
Organism: Halopseudomonas aestusnigri (Prokaryotes > Bacteria > other Gammaproteobacteria > Halopseudomonas)
The steps and any description are KEGG's general ones. This genome's genes are matched to them by orthology.
Class: Metabolism > Energy metabolism

[Cysteine biosynthesis, serine => cysteine (module M00021, complete in this genome)]
1) L-Serine => O-Acetyl-L-serine. L-Serine + Acetyl-CoA <=> O-Acetyl-L-serine + CoA (R00586, EC 2.3.1.30). Catalysed by serine O-acetyltransferase: cysE (LO767_02145).
2) O-Acetyl-L-serine + Hydrogen sulfide => L-Cysteine. O-Acetyl-L-serine + Hydrogen sulfide <=> L-Cysteine + Acetate (R00897, EC 2.5.1.47). Catalysed by cysteine synthase: cysK (LO767_06250).

[Assimilatory sulfate reduction, sulfate => H2S (module M00176, partly present)]
1) Sulfate <=> Adenylyl sulfate. ATP + Sulfate <=> Diphosphate + Adenylyl sulfate (R00529, EC 2.7.7.4). Catalysed by bifunctional enzyme CysN/CysC: cysN (LO767_12510); sulfate adenylyltransferase subunit 2: cysD (LO767_12520).
2) Adenylyl sulfate => 3'-Phosphoadenylyl sulfate. ATP + Adenylyl sulfate <=> ADP + 3'-Phosphoadenylyl sulfate (R00509, EC 2.7.1.25). Catalysed by bifunctional enzyme CysN/CysC: cysN.
3) 3'-Phosphoadenylyl sulfate => Sulfite. Thioredoxin + 3'-Phosphoadenylyl sulfate <=> Thioredoxin disulfide + Sulfite + Adenosine 3',5'-bisphosphate (R02021, EC 1.8.4.8). Catalysed by phosphoadenosine phosphosulfate reductase: LO767_08435.
4) Sulfite <=> Hydrogen sulfide. Hydrogen sulfide + 3 NADP+ + 3 H2O <=> Sulfite + 3 NADPH + 3 H+ (R00858, EC 1.8.1.2). Catalysed by sulfite reductase (NADPH) hemoprotein beta-component: LO767_05160, LO767_14025.

[Dimethylsulfoniopropionate (DMSP) degradation, demethylation pathway, DMSP => methanethiol (module M00990, partly present)]
1) S,S-Dimethyl-beta-propiothetin => 3-(Methylthio)propanoate. Reaction R10333. No gene is listed for this step.
2) 3-(Methylthio)propanoate => 3-(Methylthio)propanoyl-CoA. ATP + 3-(Methylthio)propanoate + CoA <=> AMP + Diphosphate + 3-(Methylthio)propanoyl-CoA (R10820, EC 6.2.1.44). Catalysed by 3-(methylthio)propionyl---CoA ligase: LO767_03385.
3) 3-(Methylthio)propanoyl-CoA => 3-(Methylthio)acryloyl-CoA. 3-(Methylthio)propanoyl-CoA + Acceptor <=> 3-(Methylthio)acryloyl-CoA + Reduced acceptor (R11130, EC 1.3.99.41). Catalysed by 3-(methylsulfanyl)propanoyl-CoA dehydrogenase: LO767_00825, LO767_00830, LO767_12655.
4) 3-(Methylthio)acryloyl-CoA => Methanethiol + Acetaldehyde. Reaction R10936. No gene is listed for this step.

[Further reactions]
- 3'-Phosphoadenylyl sulfate => Adenylyl sulfate. 3'-Phosphoadenylyl sulfate + H2O <=> Adenylyl sulfate + Orthophosphate (R00508, EC 3.1.3.7). Catalysed by 3'(2'), 5'-bisphosphate nucleotidase: cysQ (LO767_09945).
- O-Succinyl-L-homoserine + Hydrogen sulfide => Succinate + L-Homocysteine. O-Succinyl-L-homoserine + Hydrogen sulfide <=> L-Homocysteine + Succinate (R01288, EC 2.5.1.-). Catalysed by O-succinylhomoserine sulfhydrylase: LO767_06125.
- Thiosulfate => Sulfite. Thiosulfate + Cyanide ion <=> Sulfite + Thiocyanate (R01931, EC 2.8.1.1). Catalysed by thiosulfate/3-mercaptopyruvate sulfurtransferase: LO767_11650; thiosulfate sulfurtransferase: glpE (LO767_01020).
- L-Homoserine => O-Succinyl-L-homoserine. Succinyl-CoA + L-Homoserine <=> CoA + O-Succinyl-L-homoserine (R01777, EC 2.3.1.46). Catalysed by homoserine O-acetyltransferase/O-succinyltransferase: LO767_14290, LO767_15420.

[Other genes on the map]
- cysP (LO767_14915): thiosulfate ABC transporter substrate-binding protein CysP [K02048]
- cysT (LO767_14910): sulfate/thiosulfate ABC transporter permease CysT [K02046]
- cysW (LO767_14905): sulfate/thiosulfate ABC transporter permease CysW [K02047]
- cysA (LO767_14900): sulfate ABC transporter ATP-binding protein [K02045; EC 7.3.2.3]

[Modules complete in this genome]
- Cysteine biosynthesis, serine => cysteine (M00021)
